# Bacterial chemotaxis - Chryseotalea sp. WA131a
KEGG pathway chrw02030
Organism: Chryseotalea sp. WA131a (Prokaryotes > Bacteria > Bacteroidota > Chryseotalea)
Derived from the reference map by orthology, which does not show that the pathway is active here.
Only part of this genome's gene assignments is listed here.
Class: Cellular Processes > Cell motility

Chemotaxis is the process by which cells sense chemical gradients in their environment and then move towards more favorable conditions. In chemotaxis, events at the receptors control autophosphorylation of the CheA histidine kinase, and the phosphohistidine is the substrate for the response regulator CheY, which catalyzes the transfer of the phosphoryl group to a conserved aspartate. The resulting CheY-P can interact with the switch mechanism in the motor. This interaction causes a change in behavior, such as in direction or speed of rotation of flagella.

Genes
KA713_06785: chemotaxis protein CheB [K03412; EC 3.1.1.61, 3.5.1.44]
